A KEGG organism pathway
Organism: Vreelandella neptunia ATCC BAA-805 (Prokaryotes > Bacteria > other Gammaproteobacteria > Vreelandella)
Derived from the reference map by orthology, which does not show that the pathway is active here.

[Reactions]
Formaldehyde => Formate. Formaldehyde + NAD+ + H2O <=> Formate + NADH + H+ (R00604, EC 1.2.1.46). Catalysed by glutathione-independent formaldehyde dehydrogenase: fdhA (SR894_19200).
Chloroacetaldehyde => Chloroacetic acid. Chloroacetaldehyde + NAD+ + H2O <=> Chloroacetic acid + NADH + H+ (R05286, EC 1.2.1.3). Catalysed by aldehyde dehydrogenase (NAD+): SR894_18590, SR894_22095.
Chloroacetic acid => Glycolate. Chloroacetic acid + H2O <=> Glycolate + Hydrochloric acid (R05287, EC 3.8.1.2, 3.8.1.3). Catalysed by 2-haloacid dehalogenase: SR894_13615, SR894_15315; haloacetate dehalogenase: SR894_15445.
trans-3-Chloro-2-propene-1-ol => trans-3-Chloroallyl aldehyde. trans-3-Chloro-2-propene-1-ol + NAD+ <=> trans-3-Chloroallyl aldehyde + NADH + H+ (R05233, EC 1.1.1.1). Catalysed by alcohol dehydrogenase: SR894_22195; S-(hydroxymethyl)glutathione dehydrogenase / alcohol dehydrogenase: SR894_14990; alcohol dehydrogenase, propanol-preferring: adhP (SR894_15500), SR894_22195.
trans-3-Chloroallyl aldehyde => trans-3-Chloroacrylic acid. trans-3-Chloroallyl aldehyde + H2O <=> trans-3-Chloroacrylic acid + 2 H+ (R05237, EC 1.2.1.3). Catalysed by aldehyde dehydrogenase (NAD+): SR894_18590, SR894_22095.
cis-3-Chloro-2-propene-1-ol => cis-3-Chloroallyl aldehyde. cis-3-Chloro-2-propene-1-ol + NAD+ <=> cis-3-Chloroallyl aldehyde + NADH + H+ (R05234, EC 1.1.1.1). Catalysed by alcohol dehydrogenase: SR894_22195; S-(hydroxymethyl)glutathione dehydrogenase / alcohol dehydrogenase: SR894_14990; alcohol dehydrogenase, propanol-preferring: adhP, SR894_22195.
cis-3-Chloroallyl aldehyde => cis-3-Chloroacrylic acid. cis-3-Chloroallyl aldehyde + H2O <=> cis-3-Chloroacrylic acid + 2 H+ (R05238, EC 1.2.1.3). Catalysed by aldehyde dehydrogenase (NAD+): SR894_18590, SR894_22095.

This pathway is Chloroalkane and chloroalkene degradation - Vreelandella neptunia ATCC BAA-805.
KEGG pathway hnp00625
Class: Metabolism > Xenobiotics biodegradation and metabolism
